Acylcarnitine hepta-2,4-dienoylcarnitine (SMP0123360, PW124816)

Organism: Homo sapiens
Category: Metabolite Pathway / Metabolic

Description:
hepta-2,4-dienoylcarnitine is an acylcarnitine. The general role of acylcarnitines is to transport acyl-groups, organic acids and fatty acids, from the cytoplasm into the mitochondria so that they can be broken down to produce energy. As part of this process, hepta-2,4-dienoic acid is first transported into the cell via the long-chain fatty acid transport protein 1 (FATP1). Once inside the cell it undergoes a reaction to form an acyl-CoA derivative called hepta-2,4-dienoyl-CoA. This reaction is facilitated by the long-chain fatty-acid CoA ligase 1 protein, which adds a CoA moiety to appropriate acyl groups. Many acyl-CoA groups will then further react with other zwitterionic compounds such as carnitine (to form acylcarnitines) and amino acids (to form acyl amides). The carnitine needed to form acylcarnitines inside the cell is transported into the cell by the organic cation/carnitine transporter 2. In forming an acylcarnitine derivative, hepta-2,4-dienoyl-CoA reacts with L-carnitine to form hepta-2,4-dienoylcarnitine. This reaction is catalyzed by carnitine O-palmitoyltransferase. This enzyme resides in the mitochondrial outer membrane. While this reaction takes place, the hepta-2,4-dienoylcarnitine is moved into the mitochondrial intermembrane space. Following the reaction, the newly synthesized acylcarnitine is transported into the mitochondrial matrix by a mitochondrial carnitine/acylcarnitine carrier protein found in the mitochondrial inner membrane. Once in the matrix, hepta-2,4-dienoylcarnitine can react with the carnitine O-palmitoyltransferase 2 enzyme found in the mitochondrial inner membrane to once again form hepta-2,4-dienoyl-CoA and L-carnitine. hepta-2,4-dienoyl-CoA then enters into the mitochondrial beta-oxidation pathway to form aceytl-CoA. Acetyl-CoA can go on to enter the TCA cycle, or it can react with L-carnitine to form L-acetylcarnitine in a reaction catalyzed by Carnitine O-acetyltransferase. This reaction can occur in both directions, and L-acetylcarnitine and CoA can react to form acetyl-CoA and L-carnitine in certain circumstances. Finally, acetyl-CoA in the cytosol can be catalyzed by acetyl-CoA carboxylase 1 to form malonyl-CoA, which inhibits the action of carnitine O-palmitoyltransferase 1, thereby preventing hepta-2,4-dienoylcarnitine from forming and thereby preventing it from being transported into the mitochondria.

Reactions among these elements:
1. Malonyl-CoA => Acetyl-CoA + Carbon dioxide; catalyst: Malonyl-CoA decarboxylase, mitochondrial (MLYCD)
2. Acetyl-CoA + L-Carnitine <=> L-Acetylcarnitine + Coenzyme A; catalyst: Carnitine O-acetyltransferase (CRAT)
3. L-Acetylcarnitine + L-Carnitine => Acetyl-CoA + Coenzyme A; catalyst: Carnitine O-acetyltransferase (CRAT)
4. Acetyl-CoA => Malonyl-CoA; catalyst: Acetyl-CoA carboxylase 1 (ACACA)

Proteins:
Carnitine O-palmitoyltransferase 1, liver isoform (CPT1A, P50416); Long-chain fatty acid transport protein 1 (SLC27A1, Q6PCB7); Mitochondrial carnitine/acylcarnitine carrier protein (SLC25A20, O43772); Long-chain-fatty-acid--CoA ligase 1 (ACSL1, P33121); Acetyl-CoA carboxylase 1 (ACACA, Q13085); Malonyl-CoA decarboxylase, mitochondrial (MLYCD, O95822); Carnitine O-palmitoyltransferase 2, mitochondrial (CPT2, P23786); Carnitine O-acetyltransferase (CRAT, P43155); Transporter

Genes in the diagram:
SLC22A5

Compounds and other labels in the diagram:
Acetyl-CoA; Adenosine monophosphate; Adenosine triphosphate; Biotin; Carbon dioxide; Coenzyme A; Fatty Acids; L-Acetylcarnitine; L-Carnitine; Magnesium; Malonyl-CoA; Manganese; Pyrophosphate

References:
PMID 1607358, PMID 8584017, PMID 14702039, PMID 12189492, PMID 7892212